L-homocysteine biosynthesis in Variibacter gotjawalensis

Class: Amino-acid biosynthesis. Proteins placed by automatic annotation (unreviewed entries).

Sub-pathway: L-homocysteine from S-adenosyl-L-homocysteine
Step 1 of 1: adenosylhomocysteinase (EC 3.13.2.1). Genes: ahcY (GJW-30_1_01817, A0A0S3PTK8)
  S-adenosyl-L-homocysteine + H2O = L-homocysteine + adenosine [RHEA:21708]
